Vitamins and Cofactor Biosynthesis in Thalassobius aestuarii DSM 15283
Subsystem of EMBL GEMs Thalassobius aestuarii DSM 15283, a genome-scale metabolic model of Thalassobius aestuarii DSM 15283. It holds 5 reactions and 5 genes.
The model file names no subsystems; reactions are grouped by the subsystem or pathway that their identifiers have in BiGG, VMH, KEGG or MetaCyc, so a group may be only a fragment of its pathway.

1. Acyl Carrier Protein Synthase, EC 3.6.1.-
   CoA + H2O -> 2 H+ + Pantetheine 4'-phosphate + Adenosine 3',5'-bisphosphate  (cytosol)
   Genes: WP_093092324.1

2. Phosphopantothenate-cysteine ligase, EC 6.3.2.5
   D-4'-Phosphopantothenate + CTP + L-Cysteine -> N-((R)-4-Phosphopantothenoyl)-L-cysteine + CDP + H+ + Phosphate  (cytosol)
   Genes: WP_093092447.1

3. Oxygen Independent coproporphyrinogen-III oxidase
   2 S-Adenosyl-L-methionine + Coproporphyrinogen III + 2 NADPH + 2 Ferredoxin (oxidized form 4:2) -> 2 CO2 + 2 5'-Deoxyadenosine + 2 H+ + 2 L-Methionine + 2 NADP+ + Protoporphyrinogen IX + 2 Ferredoxin (reduced form 4:2)  (cytosol)
   Genes: WP_093092278.1

4. 2C-methyl-D-erythritol 2,4 cyclodiphosphate dehydratase
   2-C-methyl-D-erythritol 2,4-cyclodiphosphate + H+ + Ferredoxin (reduced form 4:2) -> 1-hydroxy-2-methyl-2-(E)-butenyl 4-diphosphate + H2O + Ferredoxin (oxidized form 4:2)  (cytosol)
   Genes: WP_093092766.1

5. Protoporphyrinogen oxidase (anaerobic, menaquinone)
   3 Menaquinone 8 + Protoporphyrinogen IX -> 3 Menaquinol 8 + Protoporphyrin  (cytosol)
   Genes: WP_093091724.1